Murein Recycling in Actinotignum schaalii CCUG 27420
Subsystem of EMBL GEMs Actinotignum schaalii CCUG 27420, a genome-scale metabolic model of Actinotignum schaalii CCUG 27420. It holds 11 reactions and 4 genes.
The model file names no subsystems; reactions are grouped by the subsystem or pathway that their identifiers have in BiGG, VMH, KEGG or MetaCyc, so a group may be only a fragment of its pathway.

1. D alanine D alanine dipeptidase (ALAALAD_1), EC 3.4.13.22
   D-Alanyl-D-alanine + H2O -> 2 D-Alanine  (periplasm)

2. Murein D,D-endopeptidase (murein5px4p) (periplasm) (MDDEP3pp)
   H2O + Two disacharide linked murein units, pentapeptide crosslinked tetrapeptide (A2pm->D-ala) (middle of chain) -> Two linked disacharide pentapeptide and tetrapeptide murein units (uncrosslinked, middle of chain)  (periplasm)
   Genes: FB03_RS07835 [WP_026428654_1]

3. Murein D,D-endopeptidase (murein4px4px4p) (periplasm) (MDDEP4pp)
   H2O + Three disacharide linked murein units (tetrapeptide crosslinked tetrapeptide (A2pm->D-ala) & tetrapeptide corsslinked tetrapeptide (A2pm->D-ala)) (middle of chain) -> Three disacharide linked murein units (tetrapeptide crosslinked tetrapeptide (A2pm->D-ala), one uncrosslinked tetrapaptide) (middle of chain)  (periplasm)
   Genes: FB03_RS07835 [WP_026428654_1]

4. Murein lytic transglycosylase (murein4px4p4p) (periplasm) (MLTGY4pp)
   Three disacharide linked murein units (tetrapeptide crosslinked tetrapeptide (A2pm->D-ala), one uncrosslinked tetrapaptide) (middle of chain) -> N-Acetyl-D-glucosamine(anhydrous)N-Acetylmuramyl-tetrapeptide + Two disacharide linked murein units, tetrapeptide corsslinked tetrapeptide (A2pm->D-ala) (middle of chain)  (periplasm)
   Genes: FB03_RS01360 [WP_051278378_1]

5. N-Acetyl-D-glucosamine(anhydrous)N-Acetylmuramyl-tetrapeptide L,D-carboxypeptidase (periplasmic) (AGM4PCPpp)
   N-Acetyl-D-glucosamine(anhydrous)N-Acetylmuramyl-tetrapeptide + H2O -> D-Alanine + N-Acetyl-D-glucosamine(anhydrous)N-Acetylmuramyl-tripeptide  (periplasm)

6. N-Acetyl-D-glucosamine(anhydrous)N-Acetylmuramyl-tripeptide amidase (periplasm) (AGM3PApp)
   N-Acetyl-D-glucosamine(anhydrous)N-Acetylmuramyl-tripeptide + H2O -> L-alanine-D-glutamate-meso-2,6-diaminoheptanedioate + N-Acetyl-D-glucosamine(anhydrous)N-Acetylmuramic acid  (periplasm)

7. Murein D,D-endopeptidase (murein4px4p) (periplasm) (MDDEP1pp)
   H2O + Two disacharide linked murein units, tetrapeptide corsslinked tetrapeptide (A2pm->D-ala) (middle of chain) -> Two linked disacharide tetrapeptide murein units (uncrosslinked, middle of chain)  (periplasm)
   Genes: FB03_RS07835 [WP_026428654_1]

8. Murein lytic transglycosylase (murein4p4p) (periplasm) (MLTGY1pp)
   Two linked disacharide tetrapeptide murein units (uncrosslinked, middle of chain) -> 2 N-Acetyl-D-glucosamine(anhydrous)N-Acetylmuramyl-tetrapeptide  (periplasm)
   Genes: FB03_RS01360 [WP_051278378_1]

9. Murein L,D-endopeptidase (murein5px3p) (periplasm) (MLDEP2pp)
   H2O + Two disacharide linked murein units, pentapeptide corsslinked tripeptide (A2pm->A2pm) (middle of chain) -> Two linked disacharide pentapeptide and tripeptide murein units (uncrosslinked, middle of chain)  (periplasm)
   Genes: FB03_RS09410 [WP_051278498_1] or FB03_RS00735 [WP_081690010_1]

10. Murein lytic transglycosylase (murein4p3p) (periplasm) (MLTGY2pp)
   Two linked disacharide tetrapeptide and tripeptide murein units (uncrosslinked, middle of chain) -> N-Acetyl-D-glucosamine(anhydrous)N-Acetylmuramyl-tripeptide + N-Acetyl-D-glucosamine(anhydrous)N-Acetylmuramyl-tetrapeptide  (periplasm)
   Genes: FB03_RS01360 [WP_051278378_1]

11. Murein lytic transglycosylase (murein3p3p) (periplasm) (MLTGY3pp)
   Two linked disacharide tripeptide murein units (uncrosslinked, middle of chain) -> 2 N-Acetyl-D-glucosamine(anhydrous)N-Acetylmuramyl-tripeptide  (periplasm)
   Genes: FB03_RS01360 [WP_051278378_1]

Genes: FB03_RS07835, FB03_RS09410, FB03_RS00735, FB03_RS01360